L-phenylalanine biosynthesis in Candidatus Sulfurimonas marisnigri

Class: Amino-acid biosynthesis. Proteins placed by automatic annotation (unreviewed entries).

Sub-pathway: phenylpyruvate from prephenate
Step 1 of 1: prephenate dehydratase (EC 4.2.1.51); chorismate mutase (EC 5.4.99.5). Genes: pheA (HUE87_02195, A0A7S7M119)
  prephenate + H(+) = 3-phenylpyruvate + CO2 + H2O [RHEA:21648]
  chorismate = prephenate [RHEA:13897]
